Protein processing in endoplasmic reticulum - Perca fluviatilis (European perch)
KEGG pathway pflt04141
Organism: Perca fluviatilis (European perch) (Eukaryotes > Animals > Fishes > other Teleostei)
The steps and any description are KEGG's general ones. This genome's genes are matched to them by orthology.
Only part of this genome's gene assignments is listed here.
Class: Genetic Information Processing > Folding, sorting and degradation

[Interactions and regulation (reference wiring, genes placed by orthology)]
  sec13/sec31a/sec31b binds sec23a group (sec23a, sec23b, sec24a, sec24c, sec24b, sec24d) and sar1b/sar1ab/sar1aa.
  ero1a activates p4hb group (p4hb, pdia4, pdia6, txndc5).
  bcap31 binds the complex of ssr1/ssr4/120557951 [SSR1] + sec61a1a group (sec61a1a, sec61b, sec61g, 120558049 [SEC61A]).
  120564082 [SVIP] inhibits ubxn1/ubxn6/nsfl1c.
  120564082 [SVIP] binds vcp/zgc:136908.
  ubxn1/ubxn6/nsfl1c binds vcp/zgc:136908.
  eif2ak3 activates eif2s1b by phosphorylation.
  120567251 [WFS1] inhibits atf6.
  ern2/120574755 [ERN1] activates traf2b/traf2a/120546016 [TRAF2] and xbp1.
  traf2b/traf2a/120546016 [TRAF2] activates map3k5/si:ch211-1i11.3.
  map3k5/si:ch211-1i11.3 activates map2k7.
  map2k7 activates mapk10 group (mapk10, mapk8a, mapk8b, mapk9).
  bcl2b inhibits 120575352 [BAX].
  120575352 [BAX] activates capn1a/capn1/120566094 [CAPN1].

[Genes]
  ost4 (120546278): dolichyl-diphosphooligosaccharide---protein glycosyltransferase subunit 4 [K00730]
  mogs (120557295): mannosyl-oligosaccharide glucosidase [K01228; EC 3.2.1.106]
  man1a1 (120546580): mannosyl-oligosaccharide alpha-1,2-mannosidase [K01230; EC 3.2.1.113]
  120563126: mannosyl-oligosaccharide alpha-1,2-mannosidase [K01230; EC 3.2.1.113]
  man1a2 (120569770): mannosyl-oligosaccharide alpha-1,2-mannosidase [K01230; EC 3.2.1.113]
  capn1a (120547593): calpain-1 [K01367; EC 3.4.22.52]
  120566094: calpain-1 [K01367; EC 3.4.22.52]
  capn1 (120572731): calpain-1 [K01367; EC 3.4.22.52]
  120575352: apoptosis regulator BAX [K02159]
  bcl2b (120568063): apoptosis regulator Bcl-2 [K02161]
  skp1 (120543863): S-phase kinase-associated protein 1 [K03094]
  traf2b (120545472): TNF receptor-associated factor 2 [K03173; EC 2.3.2.27]
  120546016: TNF receptor-associated factor 2 [K03173; EC 2.3.2.27]
  traf2a (120561350): TNF receptor-associated factor 2 [K03173; EC 2.3.2.27]
  eif2s1b (120546531): translation initiation factor 2 subunit 1 [K03237]
  hspa8 (120543836): heat shock 70kDa protein 1/6/8 [K03283]
  hspa8b (120544235): heat shock 70kDa protein 1/6/8 [K03283]
  hspa1b (120559264): heat shock 70kDa protein 1/6/8 [K03283]
  hsc70 (120562025): heat shock 70kDa protein 1/6/8 [K03283]
  120573831: heat shock 70kDa protein 1/6/8 [K03283]
  120552727: cullin 1 [K03347]
  rbx1 (120574240): E3 ubiquitin-protein ligase RBX1 [K03868; EC 2.3.2.32]
  map3k5 (120546428): mitogen-activated protein kinase kinase kinase 5 [K04426; EC 2.7.11.25]
  si:ch211-1i11.3 (120562598): mitogen-activated protein kinase kinase kinase 5 [K04426; EC 2.7.11.25]
  map2k7 (120565822): mitogen-activated protein kinase kinase 7 [K04431; EC 2.7.12.2]
  mapk10 (120545053): mitogen-activated protein kinase 8/9/10 (c-Jun N-terminal kinase) [K04440; EC 2.7.11.24]
  mapk8a (120548532): mitogen-activated protein kinase 8/9/10 (c-Jun N-terminal kinase) [K04440; EC 2.7.11.24]
  mapk8b (120550795): mitogen-activated protein kinase 8/9/10 (c-Jun N-terminal kinase) [K04440; EC 2.7.11.24]
  mapk9 (120566669): mitogen-activated protein kinase 8/9/10 (c-Jun N-terminal kinase) [K04440; EC 2.7.11.24]
  120571624: ubiquilin [K04523]
  ube2j2 (120557736): ubiquitin-conjugating enzyme E2 J2 [K04554; EC 2.3.2.23]
  ssr4 (120558861): translocon-associated protein subunit delta [K04571]
  ganabb (120566911): mannosyl-oligosaccharide alpha-1,3-glucosidase [K05546; EC 3.2.1.207]
  stt3a (120543990): dolichyl-diphosphooligosaccharide---protein glycosyltransferase [K07151; EC 2.4.99.18]
  stt3b (120571146): dolichyl-diphosphooligosaccharide---protein glycosyltransferase [K07151; EC 2.4.99.18]
  sec61g (120552210): protein transport protein SEC61 subunit gamma and related proteins [K07342]
  mbtps2 (120552448): S2P endopeptidase [K07765; EC 3.4.24.85]
  sar1b (120543627): GTP-binding protein SAR1 [K07953; EC 3.6.5.-]
  sar1ab (120547771): GTP-binding protein SAR1 [K07953; EC 3.6.5.-]
  sar1aa (120550724): GTP-binding protein SAR1 [K07953; EC 3.6.5.-]
  pdia3 (120564666): protein disulfide-isomerase A3 [K08056; EC 5.3.4.1]
  calr (120565296): calreticulin [K08057]
  120568289: calreticulin [K08057]
  mbtps1 (120563937): membrane-bound transcription factor site-1 protease [K08653; EC 3.4.21.112]
  ern2 (120561113): serine/threonine-protein kinase/endoribonuclease IRE1 [K08852; EC 2.7.11.1, 3.1.26.-]
  120574755: serine/threonine-protein kinase/endoribonuclease IRE1 [K08852; EC 2.7.11.1, 3.1.26.-]
  eif2ak3 (120549410): eukaryotic translation initiation factor 2-alpha kinase 3 [K08860; EC 2.7.11.1]
  xbp1 (120560043): X box-binding protein 1 [K09027]
  atf6 (120565372): cyclic AMP-dependent transcription factor ATF-6 alpha [K09054]
  sec61b (120562143): protein transport protein SEC61 subunit beta [K09481]
  hsp90b1 (120563601): heat shock protein 90kDa beta [K09487]
  hspa5 (120545551): endoplasmic reticulum chaperone BiP [K09490; EC 5.6.1.10]
  dnaja1 (120562480): DnaJ homolog subfamily A member 1 [K09502]
  dnaja2a (120556180): DnaJ homolog subfamily A member 2 [K09503]
  dnaja2b (120563820): DnaJ homolog subfamily A member 2 [K09503]
  dnajb1b (120559109): DnaJ homolog subfamily B member 1 [K09507]
  dnajb1a (120574531): DnaJ homolog subfamily B member 1 [K09507]
  dnajb11 (120569980): DnaJ homolog subfamily B member 11 [K09517]
  dnajc3a (120569608): DnaJ homolog subfamily C member 3 [K09523]
  dnajc3b (120573611): DnaJ homolog subfamily C member 3 [K09523]
  dnajc5ga (120546527): DnaJ homolog subfamily C member 5 [K09525]
  120558777: DnaJ homolog subfamily C member 5 [K09525]
  dnajc5aa (120559735): DnaJ homolog subfamily C member 5 [K09525]
  120569047: DnaJ homolog subfamily C member 5 [K09525]
  dnajc10 (120570257): DnaJ homolog subfamily C member 10 [K09530; EC 1.8.4.-]
  sec63 (120546704): translocation protein SEC63 [K09540]
  120544720: crystallin, alpha B [K09542]
  hspb6 (120562816): crystallin, alpha B [K09542]
  bag1 (120568767): BCL2-associated athanogene 1 [K09555]
  bag2 (120548555): BCL2-associated athanogene 2 [K09556]
  stub1 (120551532): STIP1 homology and U-box containing protein 1 [K09561; EC 2.3.2.27]
  120574716: STIP1 homology and U-box containing protein 1 [K09561; EC 2.3.2.27]
  hspbp1 (120574732): hsp70-interacting protein [K09562]
  p4hb (120569023): protein disulfide-isomerase A1 [K09580; EC 5.3.4.1]
  pdia4 (120552303): protein disulfide-isomerase A4 [K09582; EC 5.3.4.1]
  pdia6 (120547002): protein disulfide-isomerase A6 [K09584; EC 5.3.4.1]
  lman2 (120567098): lectin, mannose-binding 2 [K10082]
  edem1 (120557402): ER degradation enhancer, mannosidase alpha-like 1 [K10084]
  si:ch211-282j22.3 (120545206): ER degradation enhancer, mannosidase alpha-like 3 [K10086]
  edem3 (120565374): ER degradation enhancer, mannosidase alpha-like 3 [K10086]
  ube2g1a (120544527): ubiquitin-conjugating enzyme E2 G1 [K10575; EC 2.3.2.23]
  ube2g1b (120545603): ubiquitin-conjugating enzyme E2 G1 [K10575; EC 2.3.2.23]
  120560607: ubiquitin-conjugating enzyme E2 G1 [K10575; EC 2.3.2.23]
  ube4b (120559187): ubiquitin conjugation factor E4 B [K10597; EC 2.3.2.27]
  syvn1 (120566793): E3 ubiquitin-protein ligase synoviolin [K10601; EC 2.3.2.27]
  120556015: E3 ubiquitin-protein ligase AMFR [K10636; EC 2.3.2.36]
  rnf185 (120545649): E3 ubiquitin-protein ligase RNF5/185 [K10666; EC 2.3.2.27]
  rnf5 (120571167): E3 ubiquitin-protein ligase RNF5/185 [K10666; EC 2.3.2.27]
  rad23aa (120573985): UV excision repair protein RAD23 [K10839]
  ero1a (120556312): ERO1-like protein alpha [K10950; EC 1.8.4.-]
  sec61a1a (120557927): protein transport protein SEC61 subunit alpha [K10956]
  120558049: protein transport protein SEC61 subunit alpha [K10956]
  uggt1 (120549304): UDP-glucose:glycoprotein glucosyltransferase [K11718; EC 2.4.1.-]
  uggt2 (120569610): UDP-glucose:glycoprotein glucosyltransferase [K11718; EC 2.4.1.-]
  atxn3 (120549884): ataxin-3 [K11863; EC 3.4.22.-]
  sec62 (120568098): translocation protein SEC62 [K12275]
  rpn1 (120556723): dolichyl-diphosphooligosaccharide---protein glycosyltransferase subunit 1 (ribophorin I) [K12666]
  rpn2 (120557208): dolichyl-diphosphooligosaccharide---protein glycosyltransferase subunit 2 (ribophorin II) [K12667]
  dad1 (120568846): dolichyl-diphosphooligosaccharide---protein glycosyltransferase subunit DAD1/OST2 [K12668]
  ddost (120558441): dolichyl-diphosphooligosaccharide---protein glycosyltransferase subunit DDOST/WBP1 [K12670]
  ssr1 (120552562): translocon-associated protein subunit alpha [K13249]
  120557951: translocon-associated protein subunit alpha [K13249]
  zgc:136908 (120555842): transitional endoplasmic reticulum ATPase [K13525]
  vcp (120560503): transitional endoplasmic reticulum ATPase [K13525]
  txndc5 (120551992): thioredoxin domain-containing protein 5 [K13984; EC 5.3.4.1]
  derl2 (120545816): Derlin-2/3 [K13989]
  sec13 (120557281): protein transport protein SEC13 [K14004]
  sec31a (120545216): protein transport protein SEC31 [K14005]
  sec31b (120550716): protein transport protein SEC31 [K14005]
  sec23a (120548643): protein transport protein SEC23 [K14006]
  sec23b (120562273): protein transport protein SEC23 [K14006]
  sec24a (120543628): protein transport protein SEC24 [K14007]
  sec24c (120551292): protein transport protein SEC24 [K14007]
  sec24b (120566934): protein transport protein SEC24 [K14007]
  sec24d (120573467): protein transport protein SEC24 [K14007]
  erlec1 (120548182): endoplasmic reticulum lectin 1 [K14008]
  bcap31 (120558855): B-cell receptor-associated protein 31 [K14009]
  tram1 (120551904): translocating chain-associated membrane protein 1 [K14010]
  zgc:113278 (120559458): translocating chain-associated membrane protein 1 [K14010]
  ubxn6 (120565029): UBX domain-containing protein 6 [K14011]
  nsfl1c (120559654): UBX domain-containing protein 1 [K14012]
  120564082: small VCP/p97-interacting protein [K14014]
  ufd1l (120561336): ubiquitin fusion degradation protein 1 [K14016]
  plaa (120573286): phospholipase A-2-activating protein [K14018]
  120567251: wolfamin [K14020]
  sel1l (120546355): SEL1 protein [K14026]
  tusc3 (120559782): dolichyl-diphosphooligosaccharide---protein glycosyltransferase subunit MAGT1/TUSC3 [K19478]
  120566907: dolichyl-diphosphooligosaccharide---protein glycosyltransferase subunit MAGT1/TUSC3 [K19478]
  ubxn1 (120566909): UBX domain-containing protein 1/4 [K24348]
  ostc (120573232): oligosaccharyltransferase complex subunit OSTC [K26501]
  tmem258 (120564523): transmembrane protein 258 [K26502]
  krtcap2 (120562070): dolichyl-diphosphooligosaccharide--protein glycosyltransferase subunit KCP2 [K28202]
